Protein translocation > mitochondrion > inner mitochondrion membrane TIM22 insertion system > component Tim8
Trifolium pratense, MapMan bin assignment (PLAZA 5.0)

Identifier: 23.2.4.2
Parent bin: Protein translocation > mitochondrion > inner mitochondrion membrane TIM22 insertion system

Genes assigned to this bin (1):
- TPR.G21582
